Organism: Homo sapiens
Evidence: text mining, prediction, high-throughput screens or automatic expansion of pathway diagrams; not curated as such by hand

Text-mined or predicted regulation:
1. Transcription factors without a cited paper, each regulates transcription of [this gene product]: CTCF, VDR [PAZAR, DoRothEA confidence D]

Target: PCDHGB1
Identifier: Q9Y5G3
Protein name: Protocadherin gamma-B1